# Ether lipid metabolism - Charadrius vociferus (killdeer)
KEGG pathway cvf00565
Organism: Charadrius vociferus (killdeer) (Eukaryotes > Animals > Birds > other Neoaves)
Derived from the reference map by orthology, which does not show that the pathway is active here.
Class: Metabolism > Lipid metabolism

Sulfoglycolipids biosynthesis, ceramide/1-alkyl-2-acylglycerol => sulfatide/seminolipid (module M00067, complete in this genome)
(1) N-Acylsphingosine => Galactosylceramide. UDP-alpha-D-galactose + N-Acylsphingosine <=> UDP + Galactosylceramide (R01500, EC 2.4.1.47). Catalysed by ceramide galactosyltransferase: 104289747, UGT8 (104295651).
(2) Galactosylceramide => Sulfatide. 3'-Phosphoadenylyl sulfate + Galactosylceramide <=> Adenosine 3',5'-bisphosphate + Sulfatide (R04017, EC 2.8.2.11). Catalysed by galactosylceramide sulfotransferase: GAL3ST1 (104293797).
(3) New starting compound: 1-Alkyl-2-acylglycerol => Galactosyl-1-alkyl-2-acylglycerol. 1-Alkyl-2-acylglycerol + UDP-alpha-D-galactose <=> Galactosyl-1-alkyl-2-acylglycerol + UDP (R10804, EC 2.4.1.47). Catalysed by ceramide galactosyltransferase: 104289747, UGT8.
(4) Galactosyl-1-alkyl-2-acylglycerol => Seminolipid. 3'-Phosphoadenylyl sulfate + Galactosyl-1-alkyl-2-acylglycerol <=> Adenosine 3',5'-bisphosphate + Seminolipid (R10805, EC 2.8.2.11). Catalysed by galactosylceramide sulfotransferase: GAL3ST1.

Further reactions
- O-1-Alk-1-enyl-2-acyl-sn-glycero-3-phosphoethanolamine => 1-(1-Alkenyl)-sn-glycero-3-phosphoethanolamine. O-1-Alk-1-enyl-2-acyl-sn-glycero-3-phosphoethanolamine + H2O <=> 1-(1-Alkenyl)-sn-glycero-3-phosphoethanolamine + Carboxylate (R07379, EC 3.1.1.4). Catalysed by secretory phospholipase A2: PLA2G1B (104289648), PLA2G10 (104287883), 104281866, 104286498, PLA2G12A (104286873), PLA2G12B (104286989), 104290805, 104290823, PLA2G2E (104290824); cytosolic phospholipase A2: PLA2G4A (104285930), 104289066, 104289067, 104289068, 104289079, 104289080, 104289081, PLA2G4F (104289082), 104295912; calcium-independent phospholipase A2: PLA2G6 (104283631).
- 1-(1-Alkenyl)-sn-glycero-3-phosphoethanolamine => 1-(1-Alkenyl)-sn-glycerol. 1-(1-Alkenyl)-sn-glycero-3-phosphoethanolamine + H2O <=> 1-(1-Alkenyl)-sn-glycerol + Ethanolamine phosphate (R07380, EC 3.1.4.-). Catalysed by ectonucleotide pyrophosphatase/phosphodiesterase family member 6: ENPP6 (104292398).
- 1-(1-Alkenyl)-sn-glycero-3-phosphoethanolamine => 1-(1-Alkenyl)-sn-glycero-3-phosphate. 1-(1-Alkenyl)-sn-glycero-3-phosphoethanolamine + H2O <=> 1-(1-Alkenyl)-sn-glycero-3-phosphate + Ethanolamine (R07388, EC 3.1.4.39). Catalysed by ectonucleotide pyrophosphatase/phosphodiesterase family member 2: ENPP2 (104282862); lysophospholipase D: GDPD1 (104284366).
- O-1-Alk-1-enyl-2-acyl-sn-glycero-3-phosphoethanolamine <=> 1-Alkenyl-2-acylglycerol. O-1-Alk-1-enyl-2-acyl-sn-glycero-3-phosphoethanolamine + CMP <=> 1-Alkenyl-2-acylglycerol + CDP-ethanolamine (R07384, EC 2.7.8.1). Catalysed by ethanolaminephosphotransferase: SELENOI (104291161), 104282979; choline/ethanolamine phosphotransferase: CEPT1 (104283157).
- O-1-Alk-1-enyl-2-acyl-sn-glycero-3-phosphoethanolamine => 2-Acyl-1-(1-alkenyl)-sn-glycero-3-phosphate. O-1-Alk-1-enyl-2-acyl-sn-glycero-3-phosphoethanolamine + H2O <=> 2-Acyl-1-(1-alkenyl)-sn-glycero-3-phosphate + Ethanolamine (R07385, EC 3.1.4.4). Catalysed by phospholipase D1/2: PLD1 (104285925); phospholipase D3/4: PLD4 (104283208), PLD3 (104285126).
- 1-Alkyl-2-acetyl-sn-glycerol => 2-Acetyl-1-alkyl-sn-glycero-3-phosphocholine. CDP-choline + 1-Alkyl-2-acetyl-sn-glycerol <=> CMP + 2-Acetyl-1-alkyl-sn-glycero-3-phosphocholine (R04321, EC 2.7.8.2). Catalysed by diacylglycerol cholinephosphotransferase: CHPT1 (104288613); choline/ethanolamine phosphotransferase: CEPT1.
- 2-Acetyl-1-alkyl-sn-glycero-3-phosphocholine => 1-Organyl-2-lyso-sn-glycero-3-phosphocholine. 2-Acetyl-1-alkyl-sn-glycero-3-phosphocholine + H2O <=> 1-Organyl-2-lyso-sn-glycero-3-phosphocholine + Acetate (R04452, EC 3.1.1.47). Catalysed by platelet-activating factor acetylhydrolase: 104283973, PLA2G7 (104286760); platelet-activating factor acetylhydrolase IB subunit alpha: PAFAH1B1 (104283288); platelet-activating factor acetylhydrolase IB subunit beta/gamma: PAFAH1B2 (104296089).
- 1-Organyl-2-lyso-sn-glycero-3-phosphocholine => 2-Acetyl-1-alkyl-sn-glycero-3-phosphocholine. Acetyl-CoA + 1-Organyl-2-lyso-sn-glycero-3-phosphocholine <=> CoA + 2-Acetyl-1-alkyl-sn-glycero-3-phosphocholine (R03437, EC 2.3.1.67). Catalysed by lysophosphatidylcholine acyltransferase / lyso-PAF acetyltransferase: LPCAT2 (104287745).
- 1-Organyl-2-lyso-sn-glycero-3-phosphocholine => 1-Radyl-2-acyl-sn-glycero-3-phosphocholine. Acyl-CoA + 1-Organyl-2-lyso-sn-glycero-3-phosphocholine <=> CoA + 1-Radyl-2-acyl-sn-glycero-3-phosphocholine (R03438, EC 2.3.1.23). Catalysed by lysophosphatidylcholine acyltransferase / lyso-PAF acetyltransferase: LPCAT2.
- 1-Radyl-2-acyl-sn-glycero-3-phosphocholine => 1-Organyl-2-lyso-sn-glycero-3-phosphocholine. 1-Radyl-2-acyl-sn-glycero-3-phosphocholine + H2O <=> 1-Organyl-2-lyso-sn-glycero-3-phosphocholine + Carboxylate (R07387, EC 3.1.1.4). Catalysed by secretory phospholipase A2: PLA2G1B, PLA2G10, 104281866, 104286498, PLA2G12A, PLA2G12B, 104290805, 104290823, PLA2G2E; cytosolic phospholipase A2: PLA2G4A, 104289066, 104289067, 104289068, 104289079, 104289080, 104289081, PLA2G4F, 104295912; calcium-independent phospholipase A2: PLA2G6.
- 2-Acyl-1-alkyl-sn-glycero-3-phosphate => 1-Alkyl-2-acylglycerol. 2-Acyl-1-alkyl-sn-glycero-3-phosphate + H2O <=> 1-Alkyl-2-acylglycerol + Orthophosphate (R04162, EC 3.1.3.4). Catalysed by phospholipid phosphatase: PLPP3 (104286231), PLPP2 (104294372), PLPP1 (104294580).
- 1-Alkyl-2-acylglycerol => 1-Alkyl-2-acylglycerophosphoethanolamine. CDP-ethanolamine + 1-Alkyl-2-acylglycerol <=> CMP + 1-Alkyl-2-acylglycerophosphoethanolamine (R06364, EC 2.7.8.1). Catalysed by ethanolaminephosphotransferase: SELENOI, 104282979; choline/ethanolamine phosphotransferase: CEPT1.
- 1-Alkyl-2-acylglycerophosphoethanolamine => O-1-Alk-1-enyl-2-acyl-sn-glycero-3-phosphoethanolamine. 1-Alkyl-2-acylglycerophosphoethanolamine + 2 Ferrocytochrome b5 + Oxygen + 2 H+ <=> O-1-Alk-1-enyl-2-acyl-sn-glycero-3-phosphoethanolamine + 2 Ferricytochrome b5 + 2 H2O (R04571, EC 1.14.19.77). Catalysed by plasmanylethanolamine desaturase: PEDS1 (104293932).
- 1-Alkyl-2-acylglycerol => 1-Radyl-2-acyl-sn-glycero-3-phosphocholine. 1-Alkyl-2-acylglycerol + CDP-choline <=> 1-Radyl-2-acyl-sn-glycero-3-phosphocholine + CMP (R07389, EC 2.7.8.2). Catalysed by diacylglycerol cholinephosphotransferase: CHPT1; choline/ethanolamine phosphotransferase: CEPT1.
- Acylglycerone phosphate => O-Alkylglycerone phosphate. Acylglycerone phosphate + Long-chain alcohol <=> O-Alkylglycerone phosphate + Long-chain acid anion (R04311, EC 2.5.1.26). Catalysed by alkyldihydroxyacetonephosphate synthase: AGPS (104294858).

Modules complete in this genome
- Sulfoglycolipids biosynthesis, ceramide/1-alkyl-2-acylglycerol => sulfatide/seminolipid (M00067)
